[NiFe] hydrogenase maturation in Staphylothermus marinus F1

Class: Protein modification. Proteins placed by automatic annotation (unreviewed entries).

Member. Genes: Smar_0015 (A3DKG9)
  C-terminal L-cysteinyl-[HypE protein] + carbamoyl phosphate + ATP + H2O = C-terminal S-carboxamide-L-cysteinyl-[HypE protein] + AMP + phosphate + diphosphate + H(+) [RHEA:55636]
